# Stk16
Organism: Rattus norvegicus (translated from human by orthology)
Modification: phosphorylation
Protein name: Serine/threonine-protein kinase 16

Substrates and sites (the sources may list a subunit or partner of the modifying enzyme):
Stk16: Ser197 [KEA, PhosphoSite, SIGNOR; PMID 18184589]; Tyr198 [KEA, PhosphoSite, SIGNOR; PMID 18184589]